Membrane bioenergetics in Mycobacterium shimoidei DSM 44152
Subsystem of EMBL GEMs Mycobacterium shimoidei DSM 44152, a genome-scale metabolic model of Mycobacterium shimoidei DSM 44152. It holds 3 reactions and 2 genes.
The model file names no subsystems; reactions are grouped by the subsystem or pathway that their identifiers have in BiGG, VMH, KEGG or MetaCyc, so a group may be only a fragment of its pathway.

1. FMN reductase  NADPH dependent
   FMN + H+ + Nicotinamide adenine dinucleotide phosphate - reduced -> Nicotinamide adenine dinucleotide phosphate + Flavin mononucleotide reduced  (cytosol)

2. Menauinol oxidase  72 protons
   4 H+ [cytosol] + 0.5 O2 [cytosol] + Menaquinol 7 [cytosol] -> H2O [cytosol] + 4 H+ [extracellular space] + Menaquinone 7 [cytosol]

3. NADH dehydrogenase  Menaquinone 7  no proton
   H+ + Nicotinamide adenine dinucleotide - reduced + Menaquinone 7 -> Nicotinamide adenine dinucleotide + Menaquinol 7  (cytosol)
   Genes: WP_069396124.1 or WP_069397705.1